Organism: Arabidopsis thaliana
Source: MapMan bin assignment (Mercator4 X4, Ensembl Plants 39)

Genes assigned to this bin (2):
- HBT (CDC27 family protein)
- CDC27a (Tetratricopeptide repeat (TPR)-like superfamily protein)

MapMan bin: Cell cycle > mitosis and meiosis > metaphase to anaphase transition > Anaphase-Promoting Complex/Cyclosome (APC/C)-dependent ubiquitination > APC/C E3 ubiquitin ligase complex > arc lamp subcomplex > APC3 component
Identifier: 13.3.4.1.1.2.1
Parent bin: Cell cycle > mitosis and meiosis > metaphase to anaphase transition > Anaphase-Promoting Complex/Cyclosome (APC/C)-dependent ubiquitination > APC/C E3 ubiquitin ligase complex > arc lamp subcomplex
